A KEGG organism pathway
Organism: Corynebacterium ihumii (Prokaryotes > Bacteria > Actinomycetota > Corynebacterium)
Derived from the reference map by orthology, which does not show that the pathway is active here.

## Genes
  rng (CIHUM_08545): Ribonuclease G [K08300; EC 3.1.26.12]
  eno (CIHUM_08065): Enolase [K01689; EC 4.2.1.11]
  pnp (CIHUM_06820): Polyribonucleotide nucleotidyltransferase [K00962; EC 2.7.7.8]
  deaD (CIHUM_04550): ATP-dependent RNA helicase DeaD [K05592; EC 5.6.2.7]
  recQ (CIHUM_10465): ATP-dependent DNA helicase RecQ [K03654; EC 5.6.2.4]
  CIHUM_04670: hypothetical protein [K03628]
  CIHUM_06780: Putative ribonuclease J [K12574; EC 3.1.-.-]
  dnaK (CIHUM_09830): Chaperone protein DnaK [K04043]
  groL1 (CIHUM_02190): 60 kDa chaperonin 1 [K04077; EC 5.6.1.7]
  groL2 (CIHUM_09560): 60 kDa chaperonin 1 [K04077; EC 5.6.1.7]
  CIHUM_03715: Polyphosphate kinase 2 (PPK2) [K22468; EC 2.7.4.34]
  CIHUM_09545: Polyphosphate kinase 2 (PPK2) [K22468; EC 2.7.4.34]
  cca (CIHUM_10915): CCA-adding enzyme [K00974; EC 2.7.7.72, 3.1.3.-, 3.1.4.-]

The pathway described above: RNA degradation - Corynebacterium ihumii
KEGG pathway cihu03018
Class: Genetic Information Processing > Folding, sorting and degradation
